MapMan bin: RNA processing > organelle machinery > RNA modification > C-to-U RNA editing > PPR-type RNA editing factor activities > RNA editing factor (SLO1)
Species: Oryza sativa ssp. japonica
Database: MapMan bin assignment (PLAZA 5.0)
Identifier: 16.11.3.3.4.1
Parent bin: RNA processing > organelle machinery > RNA modification > C-to-U RNA editing > PPR-type RNA editing factor activities

Genes assigned to this bin (1):
- LOC9272050 (pentatricopeptide repeat-containing protein At2g22410, mitochondrial)
